Pathway: Mismatch repair - Gallionella capsiferriformans
KEGG pathway gca03430
Organism: Gallionella capsiferriformans (Prokaryotes > Bacteria > Betaproteobacteria > Gallionella)
Derived from the reference map by orthology, which does not show that the pathway is active here.
Class: Genetic Information Processing > Replication and repair

DNA mismatch repair (MMR) is a highly conserved biological pathway that plays a key role in maintaining genomic stability. MMR corrects DNA mismatches generated during DNA replication, thereby preventing mutations from becoming permanent in dividing cells. MMR also suppresses homologous recombination and was recently shown to play a role in DNA damage signaling. Defects in MMR are associated with genome-wide instability, predisposition to certain types of cancer including HNPCC, resistance to certain chemotherapeutic agents, and abnormalities in meiosis and sterility in mammalian systems. The Escherichia coli MMR pathway has been extensively studied and is well characterized. In E. coli, the mismatch-activated MutS-MutL-ATP complex licenses MutH to incise the nearest unmethylated GATC sequence. UvrD and an exonuclease generate a gap. This gap is filled by pol III and DNA ligase. The GATC sites are then methylated by Dam. Several human MMR proteins have been identified based on their homology to E. coli MMR proteins. These include human homologs of MutS and MutL. Although E. coli MutS and MutL proteins are homodimers, human MutS and MutL homologs are heterodimers. The role of hemimethylated dGATC sites as a signal for strand discrimination is not conserved from E. coli to human. Human MMR is presumed to be nick-directed in vivo, and is thought to discriminate daughter and template strands using a strand-specific nick.

Genes:
* Galf_0638: DNA mismatch repair protein MutS [K03555]
* Galf_1318: DNA mismatch repair protein MutL [K03572]
* Galf_0189: UvrD/REP helicase [K03657; EC 5.6.2.4]
* Galf_0663: exodeoxyribonuclease VII, large subunit [K03601; EC 3.1.11.6]
* Galf_2271: exodeoxyribonuclease VII, small subunit [K03602; EC 3.1.11.6]
* Galf_1649: single-stranded-DNA-specific exonuclease RecJ [K07462; EC 3.1.-.-]
* Galf_0952: single-strand binding protein [K03111]
* Galf_2423: single-strand binding protein [K03111]
* Galf_0400: DNA polymerase III, alpha subunit [K02337; EC 2.7.7.7]
* Galf_0002: DNA polymerase III, beta subunit [K02338; EC 2.7.7.7]
* Galf_1176: DNA polymerase III, subunits gamma and tau [K02343; EC 2.7.7.7]
* Galf_2876: DNA polymerase III, delta subunit [K02340; EC 2.7.7.7]
* Galf_0813: DNA polymerase III, delta prime subunit [K02341; EC 2.7.7.7]
* Galf_1343: DNA polymerase III, epsilon subunit [K02342; EC 2.7.7.7]
* Galf_2244: Exonuclease RNase T and DNA polymerase III [K02342; EC 2.7.7.7]
* Galf_2631: Exonuclease RNase T and DNA polymerase III [K02342; EC 2.7.7.7]
* Galf_2872: DNA polymerase III, epsilon subunit [K02342; EC 2.7.7.7]
* Galf_2525: DNA polymerase III chi subunit HolC [K02339; EC 2.7.7.7]
* Galf_1199: DNA ligase, NAD-dependent [K01972; EC 6.5.1.2]
